Macrophage-stimulating protein (MSP) signaling
Mus musculus pathway, WikiPathways WP5353
This pathway was inferred from Homo sapiens pathway WP5353.gpml (WP5353_r134870) with a 89.0% conversion rate.
Classified as: breast cancer pathway; cancer pathway; ovarian disease; prostate cancer; ovarian cancer; endometrial cancer; osteoblast; breast cancer

A network map of macrophage-stimulating protein (MSP) signaling

How the pathway is wired:
- Mst1r {Y1353, Y1360} leads to Pik3r1 {P}
- Mst1r {Y1353, Y1360} leads to Plcg1 {P}
- Mst1r {Y1353, Y1360} leads to Shc1 {P}
- Mst1r {Y1353, Y1360} leads to Grb2 {P}
- Mst1 -- none
- Mst1r {Y1238, Y1239} leads to Pik3r1
- Mst1r {Y1238, Y1239} leads to Src {Y419} (dashed line)
- Mst1r {Y1238, Y1239} leads to Raf1 {S338} (dashed line)
- Mst1r {Y1238, Y1239} leads to Plcg1 {Y783} (dashed line)
- Mst1r {Y1238, Y1239} leads to Prkcb {S661} + Ndrg1 {T346} + Hspb1 {S82} (dashed line)
- Mst1r {Y1238, Y1239} leads to Rps6ka1 {T573} + Elk1 {S383} (dashed line)
- Mst1r {Y1238, Y1239} -> (Col4a1, Pdcd4) (transcription/translation) (dashed line)
- Pik3r1 leads to Akt1 {T308, S473} (dashed line)
- Akt1 {T308, S473} leads to Mtor {S2448} (dashed line)
- Mtor {S2448} leads to Rps6kb1 {T412} (dashed line)
- Rps6kb1 {T412} leads to Pdcd4 {S457} (dashed line)
- Rps6kb1 {T412} leads to Rps6 {S240, S244, S236, S235} (dashed line)
- Raf1 {S338} leads to Mapk1 {T185, Y187} (dashed line)
- Mst1r leads to Pdpk1 {S241} (dashed line)
- Mst1r leads to Akt1 {T308, S473} (dashed line)
- Mst1r leads to Smad2 {S467, S465} (dashed line)
- Mst1r -> (Zeb1, Snai2, Zeb2) (transcription/translation) (dashed line)
- Mst1r -> (Mmp9, Il1b, Tnf) (transcription/translation)
- Mst1r -> (Il10, Mmp9, Il1b, Mst1r) (transcription/translation)
- Mst1r leads to extracellular region (dashed line)
- Mst1r leads to Superoxide production (dashed line)
- Mst1r leads to Nfkb1 (dashed line)
- Nfkb1 leads to Nfkb1 (dashed line)
- Mst1r {Y1239, Y1238} leads to Pik3r1
- Mst1r {Y1239, Y1238} leads to Raf1 {S338} (dashed line)
- Mst1r {Y1239, Y1238} -> Dusp4 (transcription/translation) (dashed line)
- Pik3r1 leads to Akt1 {S473, T308} (dashed line)
- Akt1 {S473, T308} leads to Rps6 {S236, S235, S244, S240} (dashed line)
- Mst1r leads to Akt1 {P} (dashed line)
- Mst1r leads to Mapk1 {P} (dashed line)
- Mst1r leads to Mapk14 {P} (dashed line)
- Mst1r leads to STAT3 {P} (dashed line)
- Mst1r -> Ifnb1 (transcription/translation) (dashed line)
- Mst1r -> (Il6, CXCL2, Cxcl10) (transcription/translation) (dashed line)
- Mst1r leads to Mapk8 {P} (dashed line)
- Mst1r leads to STAT1 {P} (dashed line)
- Mapk3 {P} -> (Socs1, Socs3) (transcription/translation) (dashed line)
- Smad3 {S423, S425} -> (Cdh2, Cdh1) (transcription/translation) (dashed line)
- Mapk3 {P} -> (Egr1, Fos, Nr4a1, Dusp1, Dusp6) (transcription/translation) (dashed line)
- Smad3 {Y705} -> (Socs1, Socs3) (transcription/translation) (dashed line)
- CY <-> NU
- none -- Ligand
- Wnt10b -- none
- Fzd1 leads to Ctnnb1 (dashed line)
- Ctnnb1 leads to Ctnnb1 (dashed line)
- Mst1r {P} leads to Gab1 {Y627} (dashed line)
- Gab1 {Y627} leads to Src {Y419} (dashed line)
- Gab1 {Y627} -> (Cldn5, Ocln, Tjp1) (transcription/translation) (dashed line)
- Src {Y419} leads to Ctnnb1 (dashed line)
- Mst1r leads to Mapk1 {T185, Y187} (dashed line)
- Mst1r leads to Ctnnb1 (dashed line)
- Mst1r leads to Src {Y419} (dashed line)
- Mst1r leads to Smad2 {S465, S467} (dashed line)
- Mst1r -> Smad6 (transcription/translation) (dashed line)
- Src {Y419} -> (Igf1r, Fgfr1, Flt1, Kdr, Pdgfra, Pdgfrb) (transcription/translation) (dashed line)
- Src {Y419} -> (Cdh2, Vim, Tgfb1, Acta2, Fn1, Cdh1) (transcription/translation) (dashed line)
- Mst1r leads to Abl1 {P}
- Mst1r leads to Akt1 (dashed line)
- Mst1r leads to Mapk1 {Y187, T185} (dashed line; PMID 23542172)
- Mst1r -> Cldn1 (transcription/translation) (dashed line; PMID 18204077)
- Abl1 {P} leads to Crkl {Y207}
- Abl1 {P} leads to Pcna {Y211} (dashed line; PMID 23542172)
- Akt1 leads to Akt1 {P} (dashed line)
- Akt1 {P} -> Mst1r (transcription/translation) (dashed line)
- Mst1r leads to Mapk1 {Y187, T185} (dashed line)
- Mst1r leads to Smad1 {S463, S465} (dashed line)
- Mst1r -> Ibsp (transcription/translation) (dashed line)
- Mst1r leads to Akt1 {S473} (dashed line)
- Mst1r leads to Prkaa2 {T172, P} (dashed line)
- Prkaa2 {T172, P} leads to Acaca {P} (dashed line)
- Prkaa2 {T172, P} -> Nr0b2 (transcription/translation) (dashed line; PMID 19720831)
- Acaca {P} -> (Klk15, Cpt1a, Ppargc1a) (transcription/translation) (dashed line)
- Mapk3 {Y204, T202} -> DEK (transcription/translation) (dashed line)
- DEK -> Wnt10b (transcription/translation)
- Wnt10b leads to Wnt10b (dashed line)
- Mapk3 {T202, Y204} -> (Slpi, Bglap3, Sp7) (transcription/translation) (dashed line)
- EC <-> CY (dashed line)
- CY <-> NU (dashed line)
- Mst1r {Y1353, Y1360} leads to Mapk1 {P} (dashed line)
- Mst1r {Y1353, Y1360} leads to Mapk8 {P} (dashed line)
- Mst1r leads to PI3K (dashed line)
- Mst1r leads to Src (dashed line)
- Mst1r leads to Map2k1 (dashed line)
- Mst1r leads to Ptk2 (dashed line)
- Mst1r inhibits Parp1 {PC} (dashed line)
- PI3K leads to Akt1 (dashed line)
- Mst1r leads to Trp53 {S392, S15, S46} + Jun {P} (dashed line)
- Akt1 {T308, S473} leads to Mtor {P} (dashed line)
- Mtor {P} leads to Rps6kb1 {T412, S447, T444} (dashed line)
- Mst1r -> (CXCL5, CXCL1, Vegfa) (transcription/translation) (dashed line)
- Mst1r leads to Rps6ka3 (dashed line)
- Rps6ka3 -> (Cdh1, Vim) (transcription/translation) (dashed line)
- Mst1r leads to SMAD1 {S463, S465} (dashed line)
- Mst1r leads to SMAD9 {S465, S467} (dashed line)
- Mst1r -> (Zeb2, Vim, Cdh1) (transcription/translation) (dashed line)
- Akt1 {S473} leads to Gsk3b {S9} (dashed line)
- Gsk3b {S9} leads to Ctnnb1 (dashed line)
- Ctnnb1 -> Six1 (transcription/translation) (dashed line)
- Six1 -> (Slc2a1, LDHA, Hk2) (transcription/translation) (dashed line)
- Mapk3 {T202, Y204} -> Cdh1 (transcription/translation) (dashed line)
- Map2k2 leads to Mapk1 (dashed line)
- Mapk3 {P} leads to Rps6ka4 {P} (dashed line)
- Mapk3 {P} leads to Rps6ka5 {P} (dashed line)
- Mapk3 leads to Mapk1 (dashed line)
- Rela -> CXCL8 (transcription/translation) (dashed line)
- Mst1r <=> Itgb1
- Mst1r leads to Ptk2 {Y397} (dashed line)
- CY leads to NU
- NU leads to CY
- Mst1r {pY} leads to Pten {S380}
- Mst1r {pY} leads to Mapk1 {Y187, T185} (dashed line)
- Pten {S380} leads to Mst1r {pY}
- Pten {S380} leads to Akt1 {S473} (dashed line)
- Akt1 {S473} leads to Mtor {S2448} (dashed line)

Also drawn, without a connecting line: Tnf [extracellular region]; IL10 [extracellular region]; CCL2 [extracellular region]; Il1b [extracellular region]; Csf2 [extracellular region]; Csf3 [extracellular region]; Il10 [extracellular region]; Mapk9 {P}; Mapk3 {Y204, T202}; Mapk3 {T202, Y204}; Mmp9; Il10; Egr1; Il6; Il1b; Socs1; Fos; CXCL2; Tnf; Socs3; Nr4a1; Cxcl10; Mst1r; Dusp1; Zeb2; Cdh1; Snai2; Cdh2; Dusp6; Zeb1; Col4a1; Pdcd4; Mapk3 {P}; Smad3 {S423, S425}; Smad5 {S463, S465}; SMAD9 {S465, S467}; Cldn5; Ocln; Tjp1; Igf1r; Slpi; Klk15; Fgfr1; Vim; Bglap3; Cpt1a; Sp7; Flt1; Tgfb1; Ppargc1a; Kdr; Acta2; Pdgfra; Fn1; Pdgfrb; Gastric cancer; Mesothelioma; Pancreatic cancer; Prostate cancer; Endometrial cancer; SMAD5 {S465, S463}; CXCL5; CXCL1; LDHA; Hk2; Vegfa; Slc2a1

Members (110): Mst1, Mapk1, Mst1r, Mapk3, Src, Plcg1, Akt1, Mtor, Rps6kb1, Pdcd4, Rps6ka1, Rps6, Col4a1, Pcna, Abl1, Wnt10b, Dek, Fzd1, Ctnnb1, Cldn1, Smad2, Smad3, Pdpk1, Zeb1, Snai2, Zeb2, Cdh2, Cdh1, Rps6ka3, Vim, Pten, Gsk3b, Slc2a1, Ldha, Hk2, Smad9, Smad5, Smad1, Jun, Rps6ka4, Trp53, Rps6ka5, Slpi, Bglap3, Ibsp, Sp7, Il10, Mmp9, Il1b, Tnf, Prkaa2, Acaca, Klk15, Cpt1a, Ppargc1a, Ptk2, Acta2, Nfkb1, Mapk8, Mapk9, Mapk14, Smad6, Igf1r, Fgfr1, Flt1, Kdr, Pdgfra, Pdgfrb, Tgfb1, Fn1, Stat1, Socs1, Socs3, Nr0b2, Stat3, Egr1, Fos, Nr4a1, Dusp1, Dusp6, Il6, Cxcl2, Cxcl10, Gab1, Cldn5, Ocln, Tjp1, Pik3r1, Shc1, Grb2, Prkcb, Hspb1, Raf1, Ndrg1, Elk1, Dusp4, Crkl, Rela, Cxcl5, Cxcl1, Vegfa, Six1, Map2k1, Map2k2, Parp1, Itgb1, Csf2, Ccl2, Csf3, Ifnb1

Diagram labels: Inflammation and innate immunity; Ovarian cancer; Breast cancer; Cytokine secretion from FVB and C57Bl6 mice peritoneal macrophages; sf-RON overexpression; RON overexpression; Cytokine secretion in healthy smoker alveolar macrophages and MDMs; TGF-beta pathway; In healthy smoker alveolar macrophages and MDMs; MDM Cells; Differentiated U937 Cells; Regulation of M1/M2 macrophage phenotype; Ant-inflammatory response in human monocytoid cells; In primary and metastatic tumors and ER+ cells and HCC-1143 cells; Cigarette smoke toxicity; Regulation of IFN-gamma signaling; Cancer initiation, progression & EMT; Inhibitory effects on systemic innate immunity; Cancer metastasis; Osteoblast differentiation; Blood brain barrier; In T47D cells; Cell Migration; Genetically susceptible MSP variant (p.R703C) to Crohn's disease and ulcerative colitis; Kidney fibrosis & Epithelial-mesenchymal transition; Preservation of blood brain barrier integrity in intracerebral hemorrhage; Cell proliferation, invasion & metastasis; Regulation of non-alcoholic steatohepatitis; Regulation of hepatic gluconegenesis; Other types of cancers; Cell cycle regulation; RON Overexpression; Epithelial-mesenchymal transition; Cell adhesion / motility; DU145 & PC-3 cells; Cell proliferation & anti-apoptosis; Regulation of tumor angiogenesis; Cell proliferation & glucose metabolism; Cell proliferation, migration, invasion & EMT
Literature for components:
- Mst1: PMID 30456298
- Mapk1 {T185, Y187}: PMID 30456298
- Mst1r {Y1238, Y1239}: PMID 30456298
- Mapk3 {Y204, T202}: PMID 30456298
- Src {Y419}: PMID 30456298
- Plcg1 {Y783}: PMID 30456298
- Akt1 {T308, S473}: PMID 30456298
- Mtor {S2448}: PMID 30456298
- Rps6kb1 {T412}: PMID 30456298
- Pdcd4 {S457}: PMID 30456298
- Rps6ka1 {T573}: PMID 30456298
- Rps6 {S240, S244, S236, S235}: PMID 30456298
- Col4a1: PMID 30456298
- Mst1: PMID 23542172, 18204077, 24388747
- Mst1r: PMID 23542172, 18204077, 24388747
- Pcna {Y211}: PMID 23542172
- Abl1 {P}: PMID 23542172
- Akt1 {P}: PMID 24388747
- Mst1r: PMID 24388747
- Mst1r: PMID 24954505
- Mst1: PMID 24954505
- Wnt10b: PMID 24954505
- DEK: PMID 24954505
- Fzd1: PMID 24954505
- Ctnnb1: PMID 24954505
- Cldn1: PMID 18204077
- Mst1: PMID 21619683
- Mst1r: PMID 21619683
- Mst1r: PMID 27551332
- Smad2 {S467, S465}: PMID 27551332
- Smad3 {S423, S425}: PMID 27551332
- Pdpk1 {S241}: PMID 27551332
- Akt1 {T308, S473}: PMID 27551332
- Zeb1: PMID 27551332
- Snai2: PMID 27551332
- Zeb2: PMID 27551332
- Cdh2: PMID 27551332
- Cdh1: PMID 27551332
- Rps6ka3: PMID 21619683
- Cdh1: PMID 21619683
- Vim: PMID 21619683
- Mst1r {pY}: PMID 28388571
- Pten {S380}: PMID 28388571
- Mtor {S2448}: PMID 28388571
- Akt1 {S473}: PMID 28388571
- Mapk1 {Y187, T185}: PMID 28388571
- Mapk3 {Y204, T202}: PMID 28388571
- Mst1r: PMID 19838218
- Mst1r: PMID 32399910
- Akt1 {S473}: PMID 32399910
- Gsk3b {S9}: PMID 32399910
- Ctnnb1: PMID 32399910
- Slc2a1: PMID 32399910
- LDHA: PMID 32399910
- Hk2: PMID 32399910
- Mst1r: PMID 34712728
- SMAD9 {S465, S467}: PMID 34712728
- SMAD5 {S465, S463}: PMID 34712728
- SMAD1 {S463, S465}: PMID 34712728
- Zeb2: PMID 34712728
- Vim: PMID 34712728
- Cdh1: PMID 34712728
- Mst1: PMID 30863365
- Mst1r: PMID 30863365
- Akt1 {T308, S473}: PMID 30863365
- Mtor {P}: PMID 30863365
- Rps6kb1 {T412, S447, T444}: PMID 30863365
- Jun {P}: PMID 30863365
- Mapk3 {P}: PMID 30863365
- Mapk1 {P}: PMID 30863365
- Rps6ka4 {P}: PMID 30863365
- Trp53 {S392, S15, S46}: PMID 30863365
- Rps6ka5 {P}: PMID 30863365
- Mst1: PMID 33317230
- Mst1r: PMID 33317230
- Mapk1 {Y187, T185}: PMID 33317230
- Mapk3 {T202, Y204}: PMID 33317230
- Smad1 {S463, S465}: PMID 33317230
- Smad5 {S463, S465}: PMID 33317230
- SMAD9 {S465, S467}: PMID 33317230
- Slpi: PMID 33317230
- Bglap3: PMID 33317230
- Ibsp: PMID 33317230
- Sp7: PMID 33317230
- Mst1: PMID 24409221
- Mst1r: PMID 24409221
- Akt1 {S473}: PMID 24409221
- Mst1: PMID 15929040
- Mst1r: PMID 15929040
- Il10: PMID 15929040
- Mmp9: PMID 15929040
- Il1b: PMID 15929040
- Tnf: PMID 15929040
- Mst1: PMID 27609031
- Mst1r: PMID 27609031
- Prkaa2 {T172, P}: PMID 27609031, 19720831
- Acaca {P}: PMID 27609031
- Klk15: PMID 27609031
- Cpt1a: PMID 27609031
- Ppargc1a: PMID 27609031
- Mst1: PMID 10688668
- Mst1r: PMID 10688668
- Ptk2: PMID 10688668
- Akt1: PMID 10688668
- Src: PMID 10688668
- Mapk3: PMID 10688668
- Mst1: PMID 16633352
- Mst1r: PMID 17588532
- Mapk1 {Y187, T185}: PMID 17588532
- Mapk3 {T202, Y204}: PMID 17588532
- Cdh1: PMID 17588532
- Acta2: PMID 17588532
- Mst1r: PMID 16633352
- Nfkb1: PMID 16633352
- Tnf: PMID 16633352
- Il1b: PMID 16633352
- Il10: PMID 16633352
- Mst1r: PMID 31690042
- Src {Y419}: PMID 31690042
- Smad2 {S465, S467}: PMID 31690042
- Smad3 {S423, S425}: PMID 31690042
- Mapk1 {P}: PMID 31690042
- Mapk3 {P}: PMID 31690042
- Mapk8 {P}: PMID 31690042
- Mapk9 {P}: PMID 31690042
- Mapk14 {P}: PMID 31690042
- Smad6: PMID 31690042
- Igf1r: PMID 31690042
- Fgfr1: PMID 31690042
- Flt1: PMID 31690042
- Kdr: PMID 31690042
- Pdgfra: PMID 31690042
- Pdgfrb: PMID 31690042
- Cdh2: PMID 31690042
- Vim: PMID 31690042
- Tgfb1: PMID 31690042
- Acta2: PMID 31690042
- Fn1: PMID 31690042
- Cdh1: PMID 31690042
- Mst1: PMID 18684919
- Mst1r: PMID 18684919
- Smad3 {Y705}: PMID 18684919
- STAT1 {P}: PMID 18684919
- Mapk1 {P}: PMID 18684919
- Mapk3 {P}: PMID 18684919
- Mapk8 {P}: PMID 18684919
- Mapk9 {P}: PMID 18684919
- Mapk14 {P}: PMID 18684919
- Socs1: PMID 18684919
- Socs3: PMID 18684919
- Nr0b2: PMID 19720831
- Mst1: PMID 10222149
- Mst1r: PMID 10222149
- Ptk2 {Y397}: PMID 10222149
- Mst1r: PMID 23817579
- STAT3 {P}: PMID 23817579
- Akt1 {P}: PMID 23817579
- Mapk1 {P}: PMID 23817579
- Mapk3 {P}: PMID 23817579
- Mapk14 {P}: PMID 23817579
- Egr1: PMID 23817579
- Fos: PMID 23817579
- Nr4a1: PMID 23817579
- Dusp1: PMID 23817579
- Dusp6: PMID 23817579
- Il6: PMID 23817579
- CXCL2: PMID 23817579
- Cxcl10: PMID 23817579
- Mst1: PMID 30380151
- Mst1r {P}: PMID 30380151
- Gab1 {Y627}: PMID 30380151
- Ctnnb1: PMID 30380151
- Cldn5: PMID 30380151
- Ocln: PMID 30380151
- Tjp1: PMID 30380151
- Mst1: PMID 8918464
- Mst1r {Y1353, Y1360}: PMID 8918464
- Mapk1 {P}: PMID 8918464
- Mapk8 {P}: PMID 8918464
- Plcg1 {P}: PMID 8918464
- Pik3r1 {P}: PMID 8918464
- Shc1 {P}: PMID 8918464
- Grb2 {P}: PMID 8918464
- Prkcb {S661}: PMID 30456298
- Hspb1 {S82}: PMID 30456298
- Raf1 {S338}: PMID 30456298
- Ndrg1 {T346}: PMID 30456298
- Elk1 {S383}: PMID 30456298
- Dusp4: PMID 30456298
- Mst1r {Y1239, Y1238}: PMID 30456298
- Pik3r1: PMID 30456298
- Akt1 {S473, T308}: PMID 30456298
- Rps6 {S236, S235, S244, S240}: PMID 30456298
- Mapk3 {T202, Y204}: PMID 30456298
- Pdcd4: PMID 30456298
- Mapk1 {T185, Y187}: PMID 24954505
- Mapk3 {Y204, T202}: PMID 24954505
- Mapk1 {Y187, T185}: PMID 23542172
- Mapk3 {T202, Y204}: PMID 23542172
- Crkl {Y207}: PMID 23542172
- Akt1: PMID 24388747
- Nfkb1: PMID 19838218
- Rela: PMID 19838218
- CXCL8: PMID 19838218
- CXCL5: PMID 19838218
- CXCL1: PMID 19838218
- Vegfa: PMID 19838218
- Six1: PMID 32399910
- Src {Y419}: PMID 30380151
- Map2k1: PMID 10688668
- Mapk1: PMID 10688668
- Map2k2: PMID 10688668
- Parp1 {PC}: PMID 10688668
- Itgb1: PMID 10222149
- IL10: PMID 23817579
- Csf2: PMID 23817579
- CCL2: PMID 23817579
- Csf3: PMID 23817579
- Ifnb1: PMID 23817579
References:
- Park JS et al. (2019) RON Receptor Tyrosine Kinase Regulates Epithelial Mesenchymal Transition and the Expression of Pro-Fibrotic Markers via Src/Smad Signaling in HK-2 and NRK49F Cells. Int J Mol Sci. PMID 31690042
- Danilkovitch A et al. (1999) Macrophage stimulating protein-induced epithelial cell adhesion is mediated by a PI3-K-dependent, but FAK-independent mechanism. Exp Cell Res. PMID 10222149
- Wei X et al. (2005) Altered exon usage in the juxtamembrane domain of mouse and human RON regulates receptor activity and signaling specificity. J Biol Chem. PMID 16166096
- Ling Y et al. (2017) A novel RON splice variant lacking exon 2 activates the PI3K/AKT pathway via PTEN phosphorylation in colorectal carcinoma cells. Oncotarget. PMID 28388571
- Gunella G et al. (2006) Macrophage-stimulating protein differently affects human alveolar macrophages from smoker and non-smoker patients: evaluation of respiratory burst, cytokine release andNF-kappaB pathway. Br J Pharmacol. PMID 16633352
- Zhao H et al. (2014) The Ron receptor tyrosine kinase activates c-Abl to promote cell proliferation through tyrosine phosphorylation of PCNA in breast cancer. Oncogene. PMID 23542172
- Yu Q et al. (2021) RON Mediates Tumor-Promoting Effects in Endometrial Adenocarcinoma. Biomed Res Int. PMID 34712728
- Faham N et al. (2018) mTORC1 is a key mediator of RON-dependent breast cancer metastasis with therapeutic potential. NPJ Breast Cancer. PMID 30456298
- Zhang J et al. (2019) Overexpression of macrophage stimulating 1 enhances the anti-tumor effects of IL-24 in esophageal cancer via inhibiting ERK-Mfn2 signaling-dependent mitophagy. Biomed Pharmacother. PMID 30981108
- Zhang K et al. (2008) Activation of RON differentially regulates claudin expression and localization: role of claudin-1 in RON-mediated epithelial cell motility. Carcinogenesis. PMID 18204077
- Moxley KM et al. (2016) Short-form Ron is a novel determinant of ovarian cancer initiation and progression. Genes Cancer. PMID 27551332
- Wang Z et al. (2021) Short-form RON (sf-RON) enhances glucose metabolism to promote cell proliferation via activating β-catenin/SIX1 signaling pathway in gastric cancer. Cell Biol Toxicol. PMID 32399910
- Santoro MM et al. (2003) Protein phosphatase 1 binds to phospho-Ser-1394 of the macrophage-stimulating protein receptor. Biochem J. PMID 14505491
- Ma Q et al. (2011) Ribosomal protein S6 kinase (RSK)-2 as a central effector molecule in RON receptor tyrosine kinase mediated epithelial to mesenchymal transition induced by macrophage-stimulating protein. Mol Cancer. PMID 21619683
- Chanda D et al. (2016) MSP is a negative regulator of inflammation and lipogenesis in ex vivo models of non-alcoholic steatohepatitis. Exp Mol Med. PMID 27609031
- Ganesan R et al. (2011) Proteolytic activation of pro-macrophage-stimulating protein by hepsin. Mol Cancer Res. PMID 21875933
- Côté M et al. (2007) Human RON receptor tyrosine kinase induces complete epithelial-to-mesenchymal transition but causes cellular senescence. Biochem Biophys Res Commun. PMID 17588532
- Thobe MN et al. (2010) The Ron receptor tyrosine kinase positively regulates angiogenic chemokine production in prostate cancer cells. Oncogene. PMID 19838218
- Baird AM et al. (2019) When RON MET TAM in Mesothelioma: All Druggable for One, and One Drug for All? Front Endocrinol (Lausanne). PMID 30863365
- Cunha S et al. (2014) The RON receptor tyrosine kinase promotes metastasis by triggering MBD4-dependent DNA methylation reprogramming. Cell Rep. PMID 24388747
- Privette Vinnedge LM et al. (2015) The DEK oncogene promotes cellular proliferation through paracrine Wnt signaling in Ron receptor-positive breast cancers. Oncogene. PMID 24954505
- Danilkovitch A et al. (2000) Two independent signaling pathways mediate the antiapoptotic action of macrophage-stimulating protein on epithelial cells. Mol Cell Biol. PMID 10688668
- Lu T et al. (2019) Macrophage stimulating protein preserves blood brain barrier integrity after intracerebral hemorrhage through recepteur d'origine nantais dependent GAB1/Src/β-catenin pathway activation in a mouse model. J Neurochem. PMID 30380151
- Iwama A et al. (1996) STK/RON receptor tyrosine kinase mediates both apoptotic and growth signals via the multifunctional docking site conserved among the HGF receptor family. EMBO J. PMID 8918464
- Jeong BC et al. (2020) Macrophage-Stimulating Protein Enhances Osteoblastic Differentiation via the Recepteur d'Origine Nantais Receptor and Extracellular Signal-Regulated Kinase Signaling Pathway. J Bone Metab. PMID 33317230
- Kauder SE et al. (2013) Functional consequences of the macrophage stimulating protein 689C inflammatory bowel disease risk allele. PLoS One. PMID 24409221
- Wilson CB et al. (2008) The RON receptor tyrosine kinase regulates IFN-gamma production and responses in innate immunity. J Immunol. PMID 18684919
- Chanda D et al. (2009) Hepatocyte growth factor family negatively regulates hepatic gluconeogenesis via induction of orphan nuclear receptor small heterodimer partner in primary hepatocytes. J Biol Chem. PMID 19720831
- Tsutsui S et al. (2005) RON-regulated innate immunity is protective in an animal model of multiple sclerosis. Ann Neurol. PMID 15929040
- Chaudhuri A et al. (2013) Host genetic background impacts modulation of the TLR4 pathway by RON in tissue-associated macrophages. Immunol Cell Biol. PMID 23817579